Organism: Arabidopsis thaliana
Source: MapMan bin assignment (Mercator4 X4, Ensembl Plants 39)

Genes assigned to this bin (3):
- AT1G12070 (Immunoglobulin E-set superfamily protein)
- AT1G62450 (Immunoglobulin E-set superfamily protein)
- SCN1 (Immunoglobulin E-set superfamily protein)

MapMan bin: Multi-process regulation > Rop GTPase regulatory system > RopGDI guanine nucleotide dissociation inhibitor
Identifier: 27.4.4
Parent bin: Multi-process regulation > Rop GTPase regulatory system
